A KEGG organism pathway
Organism: Billgrantia sulfidoxydans (Prokaryotes > Bacteria > other Gammaproteobacteria > Billgrantia)
Derived from the reference map by orthology, which does not show that the pathway is active here.

Genes
- HNO51_19085: alpha/beta fold hydrolase [K21159]

The pathway described above: Biosynthesis of enediyne antibiotics - Billgrantia sulfidoxydans
KEGG pathway hsx01059
Class: Metabolism > Metabolism of terpenoids and polyketides
